EMBL GEMs Litoreibacter albidus DSM 26922: Amino acids and related molecules
Organism: Litoreibacter albidus DSM 26922
13 reactions and 11 genes.
The model file names no subsystems; reactions are grouped by the subsystem or pathway that their identifiers have in BiGG, VMH, KEGG or MetaCyc, so a group may be only a fragment of its pathway.

1. Arginase, EC 3.5.3.1
   L-Arginine + H2O => Urea + L Ornithine  (cytosol)
   Genes: WP_089946338.1

2. Ornithine carbamoyltransferase, EC 2.1.3.3
   Carbamoyl phosphate + L Ornithine <=> L-Citrulline + H+ + Phosphate  (cytosol)
   Genes: WP_089943780.1

3. Dihydroxy acid dehydratase  2 3 dihydroxy 3 methylpentanoate
   (R)-2,3-Dihydroxy-3-methylpentanoate => H2O + R 2 Oxo 3 methylpentanoate  (cytosol)
   Genes: WP_089947129.1

4. Isoleucine dehydrogenase, EC 1.4.1.20, 1.4.1.9
   H2O + L-Isoleucine + NAD+ <=> H+ + NADH + Ammonium + R 2 Oxo 3 methylpentanoate  (cytosol)

5. Gamma glutamyltransferase, EC 3.4.19, 3.4.19.13
   Reduced glutathione + H2O <=> Cys-Gly + L-Glutamate  (extracellular space)
   Genes: WP_089948599.1

6. Histidinol phosphate transaminase, EC 2.6.1.9
   L-Glutamate + 3-(Imidazol-4-yl)-2-oxopropyl phosphate => 2-Oxoglutarate + H+ + L-Histidinol phosphate  (cytosol)
   Genes: WP_089943324.1 or WP_089947763.1

7. Phosphoribosyl AMP cyclohydrolase, EC 3.5.4.19
   H+ + H2O + 1-(5-Phosphoribosyl)-AMP => 1-(5-Phosphoribosyl)-5-[(5-phosphoribosylamino)methylideneamino]imidazole-4-carboxamide  (cytosol)
   Genes: WP_089946729.1

8. Tryptophanase  L cysteine, EC 4.4.1.1, 4.4.1.28, 4.4.1.8
   L-Cysteine + H2O => H+ + Hydrogen sulfide + Ammonium + Pyruvate  (cytosol)
   Genes: WP_089948996.1

9. 2 keto 4 methylthiobutyrate transamination
   L-Aspartate + 2-keto-4-methylthiobutyrate => L-Methionine + Oxaloacetate  (cytosol)
   Genes: WP_089949105.1

10. L methionine R oxide  H2O2
   Hydrogen peroxide + L-Methionine => H2O + L methionine R oxide  (cytosol)
   Genes: WP_089946367.1

11. L methionine R oxide reductase  trdrd
   Reduced thioredoxin + L methionine R oxide => H2O + L-Methionine + Oxidized thioredoxin  (cytosol)
   Genes: WP_089946367.1

12. L methionine S oxide reductase  H2O2
   Hydrogen peroxide + L-Methionine => H2O + L Methionine S oxide  (cytosol)
   Genes: WP_089946446.1

13. L methionine S oxide reductase  trdrd, EC 1.8.4.13, 1.8.4.14
   Reduced thioredoxin + L Methionine S oxide => H2O + L-Methionine + Oxidized thioredoxin  (cytosol)
   Genes: WP_089946446.1